Pathway: Ribosome - Paramicrobacterium chengjingii
KEGG pathway mchn03010
Organism: Paramicrobacterium chengjingii (Prokaryotes > Bacteria > Actinomycetota > Paramicrobacterium)
Derived from the reference map by orthology, which does not show that the pathway is active here.
Class: Genetic Information Processing > Translation

## Genes
  rpsA (HCR76_08095): 30S ribosomal protein S1 [K02945]
  rpsB (HCR76_07225): 30S ribosomal protein S2 [K02967]
  rpsC (HCR76_03425): 30S ribosomal protein S3 [K02982]
  rpsD (HCR76_08335): 30S ribosomal protein S4 [K02986]
  rpsE (HCR76_03475): 30S ribosomal protein S5 [K02988]
  rpsF (HCR76_13775): 30S ribosomal protein S6 [K02990]
  rpsG (HCR76_03370): 30S ribosomal protein S7 [K02992]
  rpsH (HCR76_03460): 30S ribosomal protein S8 [K02994]
  rpsI (HCR76_03645): 30S ribosomal protein S9 [K02996]
  rpsJ (HCR76_03390): 30S ribosomal protein S10 [K02946]
  rpsK (HCR76_03560): 30S ribosomal protein S11 [K02948]
  HCR76_03365: 30S ribosomal protein S12 [K02950]
  rpsM (HCR76_03555): 30S ribosomal protein S13 [K02952]
  rpsN (HCR76_13620): 30S ribosomal protein S14 [K02954]
  rpsO (HCR76_09830): 30S ribosomal protein S15 [K02956]
  rpsP (HCR76_07150): 30S ribosomal protein S16 [K02959]
  rpsQ (HCR76_03440): 30S ribosomal protein S17 [K02961]
  HCR76_13765: 30S ribosomal protein S18 [K02963]
  rpsS (HCR76_03415): 30S ribosomal protein S19 [K02965]
  rpsT (HCR76_08885): 30S ribosomal protein S20 [K02968]
  rplA (HCR76_02875): 50S ribosomal protein L1 [K02863]
  rplB (HCR76_03410): 50S ribosomal protein L2 [K02886]
  rplC (HCR76_03395): 50S ribosomal protein L3 [K02906]
  rplD (HCR76_03400): 50S ribosomal protein L4 [K02926]
  rplE (HCR76_03455): 50S ribosomal protein L5 [K02931]
  rplF (HCR76_03465): 50S ribosomal protein L6 [K02933]
  rplL (HCR76_02990): 50S ribosomal protein L7/L12 [K02935]
  rplI (HCR76_13760): 50S ribosomal protein L9 [K02939]
  rplJ (HCR76_02985): 50S ribosomal protein L10 [K02864]
  rplK (HCR76_02870): 50S ribosomal protein L11 [K02867]
  rplM (HCR76_03640): 50S ribosomal protein L13 [K02871]
  rplN (HCR76_03445): 50S ribosomal protein L14 [K02874]
  rplO (HCR76_03485): 50S ribosomal protein L15 [K02876]
  rplP (HCR76_03430): 50S ribosomal protein L16 [K02878]
  rplQ (HCR76_03570): 50S ribosomal protein L17 [K02879]
  rplR (HCR76_03470): 50S ribosomal protein L18 [K02881]
  rplS (HCR76_07180): 50S ribosomal protein L19 [K02884]
  rplT (HCR76_09600): 50S ribosomal protein L20 [K02887]
  rplU (HCR76_09045): 50S ribosomal protein L21 [K02888]
  rplV (HCR76_03420): 50S ribosomal protein L22 [K02890]
  rplW (HCR76_03405): 50S ribosomal protein L23 [K02892]
  rplX (HCR76_03450): 50S ribosomal protein L24 [K02895]
  HCR76_05480: 50S ribosomal protein L25/general stress protein Ctc [K02897]
  rpmA (HCR76_09040): 50S ribosomal protein L27 [K02899]
  rpmB (HCR76_13630): 50S ribosomal protein L28 [K02902]
  HCR76_03435: 50S ribosomal protein L29 [K02904]
  rpmD (HCR76_03480): 50S ribosomal protein L30 [K02907]
  HCR76_07900: type B 50S ribosomal protein L31 [K02909]
  rpmF (HCR76_07100): 50S ribosomal protein L32 [K02911]
  rpmG (HCR76_13625): 50S ribosomal protein L33 [K02913]
  rpmH (HCR76_17470): 50S ribosomal protein L34 [K02914]
  rpmI (HCR76_09605): 50S ribosomal protein L35 [K02916]
  rpmJ (HCR76_03550): 50S ribosomal protein L36 [K02919]
  HCR76_03290: 16S ribosomal RNA [K01977]
  HCR76_09505: 16S ribosomal RNA [K01977]
  HCR76_03295: 23S ribosomal RNA [K01980]
  HCR76_09500: 23S ribosomal RNA [K01980]
  rrf (HCR76_09495): 5S ribosomal RNA [K01985]
  rrf (HCR76_03300): 5S ribosomal RNA [K01985]
